Carbon fixation pathways in prokaryotes - Achromobacter aegrifaciens
KEGG pathway aaeg00720
Organism: Achromobacter aegrifaciens (Prokaryotes > Bacteria > Betaproteobacteria > Achromobacter)
The steps and any description are KEGG's general ones. This genome's genes are matched to them by orthology.
Class: Metabolism > Energy metabolism

[Phosphate acetyltransferase-acetate kinase pathway, acetyl-CoA => acetate (module M00579, complete in this genome)]
1) Acetyl-CoA <=> Acetyl phosphate. Acetyl-CoA + Orthophosphate <=> CoA + Acetyl phosphate (R00230, EC 2.3.1.8). Catalysed by phosphate acetyltransferase: RA224_07075, RA224_18445.
2) Acetyl phosphate <=> Acetate. ATP + Acetate <=> ADP + Acetyl phosphate (R00315, EC 2.7.2.1). Catalysed by acetate kinase: RA224_07070.

[Reductive citrate cycle (Arnon-Buchanan cycle) (module M00173, partly present)]
1) Acetyl-CoA => Pyruvate. Reaction R01196 or R10866. No gene is listed for this step.
2) Pyruvate => Phosphoenolpyruvate. ATP + Pyruvate + H2O <=> AMP + Phosphoenolpyruvate + Orthophosphate (R00199, EC 2.7.9.2). Catalysed by pyruvate, water dikinase: ppsA (RA224_18770).
3) Phosphoenolpyruvate => Oxaloacetate. Orthophosphate + Oxaloacetate <=> H2O + Phosphoenolpyruvate + CO2 (R00345, EC 4.1.1.31). Catalysed by phosphoenolpyruvate carboxylase: ppc (RA224_29575).
4) Oxaloacetate => (S)-Malate. (S)-Malate + NAD+ <=> Oxaloacetate + NADH + H+ (R00342, EC 1.1.1.37). Catalysed by malate dehydrogenase: RA224_24700.
5) (S)-Malate <=> Fumarate. (S)-Malate <=> Fumarate + H2O (R01082, EC 4.2.1.2). Catalysed by fumarate hydratase, class I: RA224_19700, RA224_27920; fumarate hydratase, class II: fumC (RA224_27775).
6) Fumarate <=> Succinate. Quinone + Succinate <=> Hydroquinone + Fumarate (R02164, EC 1.3.5.1). Catalysed by succinate dehydrogenase flavoprotein subunit: sdhA (RA224_24680); succinate dehydrogenase iron-sulfur subunit: RA224_24675; succinate dehydrogenase cytochrome b subunit: sdhC (RA224_24690); succinate dehydrogenase membrane anchor subunit: sdhD (RA224_24685); succinate dehydrogenase flavoprotein subunit: RA224_27100; succinate dehydrogenase iron-sulfur subunit: RA224_27115; succinate dehydrogenase subunit C: RA224_27110; succinate dehydrogenase subunit D: RA224_27105.
7) Succinate => Succinyl-CoA. ATP + Succinate + CoA <=> ADP + Orthophosphate + Succinyl-CoA (R00405, EC 6.2.1.5). Catalysed by succinyl-CoA synthetase alpha subunit: sucD (RA224_23460); succinyl-CoA synthetase beta subunit: sucC (RA224_23465).
8) Succinyl-CoA => 2-Oxoglutarate. Reaction R01197. No gene is listed for this step.
9) 2-Oxoglutarate => Isocitrate. Isocitrate + NADP+ <=> 2-Oxoglutarate + CO2 + NADPH + H+ (R00267, EC 1.1.1.42). Catalysed by isocitrate dehydrogenase: RA224_17600, icd (RA224_26910).
10) Isocitrate => cis-Aconitate. Isocitrate <=> cis-Aconitate + H2O (R01900, EC 4.2.1.3). Catalysed by aconitate hydratase: acnA (RA224_06065), acnA (RA224_10905), acnA (RA224_29910); aconitate hydratase 2 / 2-methylisocitrate dehydratase: acnB (RA224_10980).
11) cis-Aconitate => Citrate. Citrate <=> cis-Aconitate + H2O (R01325, EC 4.2.1.3). Catalysed by aconitate hydratase: acnA; aconitate hydratase 2 / 2-methylisocitrate dehydratase: acnB.
12) Citrate => (3S)-Citryl-CoA. Reaction R01322. No gene is listed for this step.
13) (3S)-Citryl-CoA => Oxaloacetate + Acetyl-CoA. Reaction R00354. No gene is listed for this step.

[Further reactions]
Acetyl-CoA => Malonyl-CoA. ATP + Acetyl-CoA + HCO3- <=> ADP + Orthophosphate + Malonyl-CoA (R00742, EC 6.4.1.2). Catalysed by acetyl-CoA carboxylase, biotin carboxylase subunit: RA224_07820, RA224_22130, RA224_25365, accC (RA224_29275); acetyl-CoA carboxylase carboxyl transferase subunit alpha: RA224_10370; acetyl-CoA carboxylase carboxyl transferase subunit beta: accD (RA224_25185); acetyl-CoA carboxylase biotin carboxyl carrier protein: RA224_07825, accB (RA224_29280).
(R)-Methylmalonyl-CoA <=> Succinyl-CoA (R00833, EC 5.4.99.2). Catalysed by methylmalonyl-CoA mutase, N-terminal domain: RA224_30330; methylmalonyl-CoA mutase, C-terminal domain: RA224_30335.
Acetoacetyl-CoA => Acetyl-CoA. 2 Acetyl-CoA <=> CoA + Acetoacetyl-CoA (R00238, EC 2.3.1.9). Catalysed by acetyl-CoA C-acetyltransferase: RA224_00455, RA224_10595, RA224_11005, RA224_14600, bktB (RA224_20815).
10-Formyltetrahydrofolate => 5,10-Methenyltetrahydrofolate. 5,10-Methenyltetrahydrofolate + H2O <=> 10-Formyltetrahydrofolate + H+ (R01655, EC 3.5.4.9). Catalysed by methylenetetrahydrofolate dehydrogenase (NADP+) / methenyltetrahydrofolate cyclohydrolase: folD (RA224_19275).
5,10-Methenyltetrahydrofolate => 5,10-Methylenetetrahydrofolate. 5,10-Methylenetetrahydrofolate + NADP+ <=> 5,10-Methenyltetrahydrofolate + NADPH (R01220, EC 1.5.1.5). Catalysed by methylenetetrahydrofolate dehydrogenase (NADP+) / methenyltetrahydrofolate cyclohydrolase: folD.
5,10-Methylenetetrahydrofolate => 5-Methyltetrahydrofolate. 5-Methyltetrahydrofolate + NAD+ <=> 5,10-Methylenetetrahydrofolate + NADH + H+ (R07168, EC 1.5.1.54). Catalysed by methylenetetrahydrofolate reductase (NADH): metF (RA224_30975).
Acetate => Acetyl-CoA. ATP + Acetate + CoA <=> AMP + Diphosphate + Acetyl-CoA (R00235, EC 6.2.1.1). Catalysed by acetyl-CoA synthetase: RA224_20760, RA224_24750, acs (RA224_24925).

[Modules complete in this genome]
Phosphate acetyltransferase-acetate kinase pathway, acetyl-CoA => acetate (M00579)
